Organism: Brassica rapa
Source: MapMan bin assignment (PLAZA 5.0)

Genes assigned to this bin (1):
- BraA09t38510Z

MapMan bin: Cell cycle organisation > DNA replication > telomere replication > telomere integrity maintenance complex > component CTC1
Identifier: 13.2.5.2.3
Parent bin: Cell cycle organisation > DNA replication > telomere replication > telomere integrity maintenance complex
